Organism: Cannabis sativa Purple Kush
Source: Csativa_pkCyc enzyme list, placed on PMN pathways by enzyme name (computationally predicted pathway/genome database)

Steps:
1. 2 coniferyl alcohol + hydrogen peroxide => 2 coniferyl alcohol radical + 2 H2O (EC 1.11.1.7)
   no enzyme is linked to this step in the database
2. 4 coniferyl alcohol + dioxygen => 4 coniferyl alcohol radical + 2 H2O (EC 1.10.3.2)
   no enzyme is linked to this step in the database
3. 2 coniferyl alcohol radical => (+)-pinoresinol (EC 1.10.3.-)
   enzyme: (+)-pinoresinol-forming dirigent protein, encoded by PK22880.1
   follows step 1
4. H+ + (+)-pinoresinol + NADPH => (+)-lariciresinol + NADP+ (EC 1.23.1.1)
   enzyme: (+)-pinoresinol reductase, encoded by PK13262.1, PK14508.1, PK00341.1
5. (+)-lariciresinol + NADPH + H+ => (-)-secoisolariciresinol + NADP+ (EC 1.23.1.2)
   enzyme: (+)-lariciresinol reductase, encoded by PK13262.1, PK14508.1, PK00341.1
6. (-)-secoisolariciresinol + NAD+ => H+ + (3R,4R)-3,4-bis(4-hydroxy-3-methoxybenzyl)tetrahydro-2-furanol + NADH (EC 1.1.1)
   enzyme: (-)-secoisolariciresinol dehydrogenase, encoded by PK20320.1
7. (3R,4R)-3,4-bis(4-hydroxy-3-methoxybenzyl)tetrahydro-2-furanol + NAD+ => H+ + (-)-matairesinol + NADH (EC 1.1.1.-)
   enzyme: (-)-lactol dehydrogenase, encoded by PK20320.1
8. 2 coniferyl alcohol radical => (-)-pinoresinol
   no enzyme is linked to this step in the database
   follows step 2, 1
9. (-)-pinoresinol + NADPH + H+ => (-)-lariciresinol + NADP+ (EC 1.23.1.3)
   enzyme: (+)-pinoresinol reductase, encoded by PK13262.1, PK14508.1, PK00341.1
10. (-)-lariciresinol + NADPH + H+ => (+)-secoisolariciresinol + NADP+ (EC 1.23.1.4)
   enzyme: (+)-lariciresinol reductase, encoded by PK13262.1, PK14508.1, PK00341.1

Genes (5): PK22880.1, PK13262.1, PK14508.1, PK00341.1, PK20320.1

This is the pathway matairesinol biosynthesis

Identifier: PWY-5466
Pathway class: Lignan Biosynthesis
Linked pathways: (+)-pinoresinol -> sesamin biosynthesis; coniferyl alcohol -> phenylpropanoid biosynthesis
Evidence in the reference record: computational

Summary (from the reference record of this pathway):
General background: Lignans are a group of dimeric and/or oligomeric plant natural compounds of phenylpropanoid origin. They represent a structurally highly diverse compound class that is characterized by a 8,8'-linkage found in the C6-C3 dimers of coniferyl alcohol or other cinnamoyl alcohols although other interunit linkages (e.g. 8-5', 8-O-4) may also occur. Lignans and lignins are biosynthesized in two major branches which descend from the phenylpropanoid pathway. During the conquest of land this pathway has been substantially advanced with consequences for derivative biosyntheses such as for lignins/lignans, hydrolyzable and condensed tannins and flavonoids. Lignans are widespread among the plant kingdom but have not been found in aquatic plants such as algae indicating their crucial contribution to adaptation and fitness of terrestrial plants [PMID 11423139]. The structural biopolymers lignins and lignans accomplish different tasks in plants, lignins are involved in structural support and lignans have been attributed to protection and defense as their primary physiological functions. Taken together lignins and lignans count for about 30% of carbon in vascular plants. Beside their recognized functions as defense compounds in plants some lignans have attracted the attention of scientists because of their application in medicine and human health. Lignans possess most effective health protective and curative properties and have been employed as antioxidants [PMID 14995053], anti-carcinogenic agents [PMID 10800470] [PMID 16311631] and phytoestrogens [PMID 15377220]. Lignans can be subdivided into several structural subfamilies. The matairesinol pathway is an excellent example for a pathway that not only contains several types of lignans but also gives rise to other lignan subfamilies. (+)-pinoresinol (a furofuran) is sequentially converted to (+)-lariciresinol (a benzylaryltetrahydrofuran), (-)-secoisolariciresinol (a dibenzylbutane) and (-)-matairesinol (a dibenzylbutyrolactone) which is an intermediate in the biosynthetic route towards podophyllotoxin (an aryltetrahydronaphthalene) (compare 6-methoxypodophyllotoxin biosynthesis). About the pathway: Most lignans are optically active which results from the stereo-specific linkage that builds the various dimers. The unique protein that mediates the regio- and stereospecificity of bimolecular phenoxy radical coupling to generate oligomeric lignans and polymeric lignins has been identified and characterized [PMID 8994027]. It could be demonstrated that this protein forms a multigene family in plants [PMID 12359517] which are not limited to the formation of lignans but has been found to be involved in other biosyntheses of various phenolics employing corresponding radicals. The protein named 'dirigent protein' (DP) does not express any catalytic activity and serves only to bind and orientate the coniferyl alcohol-derived free radicals [PMID 10859176] [PMID 16023845]. The first step of the biosynthesis therefore includes two proteins, one enzyme which may be a unspecific oxidase and/or laccase and the dirigent protein mediating the radical-radical coupling with two coniferyl alcohol radical substrates [PMID 12135368] [PMID 14992596]. Two distinct enzyme classes of (+)-pinoresinol/(+)-lariciresinol reductase (PLR) have been identified that catalyze the second step in the matairesinol biosynthesis. Those enzymes are bifunctional and catalyze the enantioselective reduction of (+)-pinoresinol and (+)-lariciresinol towards (-)-secoisolaricinol as discovered in Forsythia [PMID 8910615] - left branch of the pathway- or engenders the formation of the opposite enantiomer (+)-secoisolariciresinol from (-)-pinoresinol and (-)-lariciresinol intermediates as demonstrated in western red cedar [PMID 9872995] - right branch of the pathway. Those enantiospecific enzymes have also been found in different species of the same genus [PMID 15949826]. Another bifunctional enzyme, i.e. (-)-secoisolariciresinol dehydrogenase (SDH) affords the formation of (-)-matairesinol [PMID 2037574] via the stable intermediate (-)-lactol [PMID 11278426]. The reaction mechanism was investigated in detail by means of the crystallized protein and it was shown that a catalytic triad with a strictly conserved tyrosine residue [PMID 15653677] was essential for catalytic activity [PMID 16493463].
